Organism: Bos taurus
EC: 2.5.1.61

Reactions catalysed
4 Porphobilinogen + Water => Hydroxymethylbilane + 4 Ammonia

Function
Tetrapolymerization of the monopyrrole PBG into the hydroxymethylbilane pre-uroporphyrinogen in several discrete steps.

Enzyme or complex: Porphobilinogen deaminase (HMBS, UniProt Q2KIN5)